Dimethylallyl diphosphate biosynthesis in Clostridium manihotivorum

Class: Isoprenoid biosynthesis. Proteins placed by automatic annotation (unreviewed entries).

Sub-pathway: dimethylallyl diphosphate from (2E)-4-hydroxy-3-methylbutenyl diphosphate
Step 1 of 1: 4-hydroxy-3-methylbut-2-enyl diphosphate reductase (EC 1.17.7.4). Genes: ispH (C1I91_13685, A0A3R5QU12)
  dimethylallyl diphosphate + 2 oxidized [2Fe-2S]-[ferredoxin] + H2O = (2E)-4-hydroxy-3-methylbut-2-enyl diphosphate + 2 reduced [2Fe-2S]-[ferredoxin] + 2 H(+) [RHEA:24825]
  isopentenyl diphosphate + 2 oxidized [2Fe-2S]-[ferredoxin] + H2O = (2E)-4-hydroxy-3-methylbut-2-enyl diphosphate + 2 reduced [2Fe-2S]-[ferredoxin] + 2 H(+) [RHEA:24488]

Not placed at a step:
Other members. Genes: C1I91_16390 (A0A3R5U6G4)
